Regulon: E2F1 targets
Species: Arabidopsis thaliana
Database: PlantRegMap
Transcription factor gene: AT5G22220
Family: E2F/DP
Product: E2F transcription factor 1
Method: promoter scan with the factor's binding motif, no further support

Genes with the motif in their promoter (106):
ADF8, ALG3, ARP, ASP2, AST91, AT1G10747, AT1G13350, AT1G15175, AT1G15180, AT1G26940, AT1G27050, AT1G47660, AT1G54120, AT1G55000, AT1G56180, AT1G62978, AT1G63220, AT1G71210, AT1G71490, AT1G71500, AT1G74470, AT1G78265, AT2G04410, AT2G04420, AT2G07687,
AT2G28970, AT2G32630, AT2G47630, AT3G06640, AT3G07190, AT3G10320, AT3G12870, AT3G12880, AT3G15860, AT3G22421, AT3G24190, AT3G26115, AT3G31900, AT3G32150, AT3G49645, AT4G08345, AT4G09200, AT4G09250, AT4G09310, AT4G17760, AT4G31010, AT4G31420, AT4G31430, AT4G35150, AT4G37895,
AT5G17080, AT5G18760, AT5G18770, AT5G25415, AT5G28052, AT5G28295, AT5G38370, AT5G42190, AT5G43175, AT5G44900, AT5G47490, AT5G59850, AT5G63380, AT5G64710, AT5G67610, ATMG00665, atp1, atpA, CDC48C, CDT1A, CHX9, CYP71B32, DREB19, DRG1, EBS1,
EP1, EXPA18, EXPA24, FAF2, FLS6, FOA1, FRS3, GRP20, GRP23, HSF1, Hsp70-15, IPK2a, KT2/3, MAF5, Mik, MIR399b, MLO3, MSH5, NdhT, NUFIP, PROPEP3, RGXT1, SPO11-2, TAF4B, TIL2,
TPL, TRM15, TSPO, ULP1B, XDH1, ZYP1b
